Purine metabolism - Dyadobacter chenhuakuii
KEGG pathway dyc00230
Organism: Dyadobacter chenhuakuii (Prokaryotes > Bacteria > Bacteroidota > Dyadobacter)
Derived from the reference map by orthology, which does not show that the pathway is active here.
Class: Metabolism > Nucleotide metabolism

## De novo purine biosynthesis, PRPP + glutamine => IMP (module M00048, complete in this genome)
(1) 5-Phospho-alpha-D-ribose 1-diphosphate + L-Glutamine => 5-Phosphoribosylamine. 5-Phosphoribosylamine + Diphosphate + L-Glutamate <=> L-Glutamine + 5-Phospho-alpha-D-ribose 1-diphosphate + H2O (R01072, EC 2.4.2.14). Catalysed by amidophosphoribosyltransferase: NFI80_17205.
(2) 5-Phosphoribosylamine => 5'-Phosphoribosylglycinamide. ATP + 5-Phosphoribosylamine + Glycine <=> ADP + Orthophosphate + 5'-Phosphoribosylglycinamide (R04144, EC 6.3.4.13). Catalysed by phosphoribosylamine---glycine ligase: purD (NFI80_19540).
(3) 5'-Phosphoribosylglycinamide => 5'-Phosphoribosyl-N-formylglycinamide. 10-Formyltetrahydrofolate + 5'-Phosphoribosylglycinamide <=> Tetrahydrofolate + 5'-Phosphoribosyl-N-formylglycinamide (R04325, EC 2.1.2.2). Catalysed by phosphoribosylglycinamide formyltransferase 1: purN (NFI80_03030).
(4) 5'-Phosphoribosyl-N-formylglycinamide => 2-(Formamido)-N1-(5'-phosphoribosyl)acetamidine. ATP + 5'-Phosphoribosyl-N-formylglycinamide + L-Glutamine + H2O <=> ADP + Orthophosphate + 2-(Formamido)-N1-(5'-phosphoribosyl)acetamidine + L-Glutamate (R04463, EC 6.3.5.3). Catalysed by phosphoribosylformylglycinamidine synthase: purL (NFI80_02050).
(5) 2-(Formamido)-N1-(5'-phosphoribosyl)acetamidine => Aminoimidazole ribotide. ATP + 2-(Formamido)-N1-(5'-phosphoribosyl)acetamidine <=> ADP + Orthophosphate + Aminoimidazole ribotide (R04208, EC 6.3.3.1). Catalysed by phosphoribosylformylglycinamidine cyclo-ligase: NFI80_16550.
(6) Aminoimidazole ribotide => 5-Carboxyamino-1-(5-phospho-D-ribosyl)imidazole. ATP + Aminoimidazole ribotide + HCO3- <=> ADP + Orthophosphate + 5-Carboxyamino-1-(5-phospho-D-ribosyl)imidazole (R07404, EC 6.3.4.18). Catalysed by 5-(carboxyamino)imidazole ribonucleotide synthase: NFI80_24955.
(7) 5-Carboxyamino-1-(5-phospho-D-ribosyl)imidazole <=> 1-(5-Phospho-D-ribosyl)-5-amino-4-imidazolecarboxylate (R07405, EC 5.4.99.18). Catalysed by 5-(carboxyamino)imidazole ribonucleotide mutase: purE (NFI80_24950).
(8) 1-(5-Phospho-D-ribosyl)-5-amino-4-imidazolecarboxylate <=> 1-(5'-Phosphoribosyl)-5-amino-4-(N-succinocarboxamide)-imidazole. ATP + 1-(5-Phospho-D-ribosyl)-5-amino-4-imidazolecarboxylate + L-Aspartate <=> ADP + Orthophosphate + 1-(5'-Phosphoribosyl)-5-amino-4-(N-succinocarboxamide)-imidazole (R04591, EC 6.3.2.6). Catalysed by phosphoribosylaminoimidazole-succinocarboxamide synthase: NFI80_02600.
(9) 1-(5'-Phosphoribosyl)-5-amino-4-(N-succinocarboxamide)-imidazole <=> 1-(5'-Phosphoribosyl)-5-amino-4-imidazolecarboxamide. 1-(5'-Phosphoribosyl)-5-amino-4-(N-succinocarboxamide)-imidazole <=> Fumarate + 1-(5'-Phosphoribosyl)-5-amino-4-imidazolecarboxamide (R04559, EC 4.3.2.2). Catalysed by adenylosuccinate lyase: purB (NFI80_19355).
(10) 1-(5'-Phosphoribosyl)-5-amino-4-imidazolecarboxamide => 1-(5'-Phosphoribosyl)-5-formamido-4-imidazolecarboxamide. 10-Formyltetrahydrofolate + 1-(5'-Phosphoribosyl)-5-amino-4-imidazolecarboxamide <=> Tetrahydrofolate + 1-(5'-Phosphoribosyl)-5-formamido-4-imidazolecarboxamide (R04560, EC 2.1.2.3). Catalysed by phosphoribosylaminoimidazolecarboxamide formyltransferase / IMP cyclohydrolase: purH (NFI80_22075).
(11) 1-(5'-Phosphoribosyl)-5-formamido-4-imidazolecarboxamide <=> IMP. IMP + H2O <=> 1-(5'-Phosphoribosyl)-5-formamido-4-imidazolecarboxamide (R01127, EC 3.5.4.10). Catalysed by phosphoribosylaminoimidazolecarboxamide formyltransferase / IMP cyclohydrolase: purH.

## Guanine ribonucleotide biosynthesis, IMP => GDP,GTP (module M00050, complete in this genome)
(1) IMP => Xanthosine 5'-phosphate. IMP + NAD+ + H2O <=> Xanthosine 5'-phosphate + NADH + H+ (R01130, EC 1.1.1.205). Catalysed by IMP dehydrogenase: guaB (NFI80_14940).
(2) Xanthosine 5'-phosphate => GMP. ATP + Xanthosine 5'-phosphate + Ammonia <=> AMP + Diphosphate + GMP (R01230, EC 6.3.5.2). Catalysed by GMP synthase (glutamine-hydrolysing): guaA (NFI80_23975). Alternatively: ATP + Xanthosine 5'-phosphate + L-Glutamine + H2O <=> AMP + Diphosphate + GMP + L-Glutamate (R01231, EC 6.3.5.2). Catalysed by GMP synthase (glutamine-hydrolysing): guaA.
(3) GMP <=> GDP. ATP + GMP <=> ADP + GDP (R00332, EC 2.7.4.8). Catalysed by guanylate kinase: gmk (NFI80_18415).
(4) GDP <=> GTP. ATP + GDP <=> ADP + GTP (R00330, EC 2.7.4.6). Catalysed by nucleoside-diphosphate kinase: NFI80_15240.

## Adenine ribonucleotide biosynthesis, IMP => ADP,ATP (module M00049, complete in this genome)
(1) IMP => N6-(1,2-Dicarboxyethyl)-AMP. GTP + IMP + L-Aspartate <=> GDP + Orthophosphate + N6-(1,2-Dicarboxyethyl)-AMP (R01135, EC 6.3.4.4). Catalysed by adenylosuccinate synthase: NFI80_14290.
(2) N6-(1,2-Dicarboxyethyl)-AMP => AMP. N6-(1,2-Dicarboxyethyl)-AMP <=> Fumarate + AMP (R01083, EC 4.3.2.2). Catalysed by adenylosuccinate lyase: purB.
(3) AMP <=> ADP. ATP + AMP <=> 2 ADP (R00127, EC 2.7.4.3). Catalysed by adenylate kinase: NFI80_16990.
(4) ADP <=> ATP. ATP + NDP <=> ADP + Nucleoside triphosphate (R00331, EC 2.7.4.6). Catalysed by nucleoside-diphosphate kinase: NFI80_15240.

## Deoxyribonucleotide biosynthesis, ADP/GDP/CDP/UDP => dATP/dGTP/dCTP/dUTP (module M00053, complete in this genome)
(1) ADP => dADP. dADP + Thioredoxin disulfide + H2O <=> Thioredoxin + ADP (R02017, EC 1.17.4.1). Catalysed by ribonucleoside-diphosphate reductase alpha chain: NFI80_19350, NFI80_21190; ribonucleoside-diphosphate reductase beta chain: NFI80_21085.
(2) dADP <=> dATP. ATP + dADP <=> ADP + dATP (R01137, EC 2.7.4.6). Catalysed by nucleoside-diphosphate kinase: NFI80_15240.
(3) New starting compound: GDP => dGDP. dGDP + Thioredoxin disulfide + H2O <=> GDP + Thioredoxin (R02019, EC 1.17.4.1). Catalysed by ribonucleoside-diphosphate reductase alpha chain: NFI80_19350, NFI80_21190; ribonucleoside-diphosphate reductase beta chain: NFI80_21085.
(4) dGDP <=> dGTP. ATP + dGDP <=> ADP + dGTP (R01857, EC 2.7.4.6). Catalysed by nucleoside-diphosphate kinase: NFI80_15240.
(5) New starting compound: CDP => dCDP. dCDP + Thioredoxin disulfide + H2O <=> Thioredoxin + CDP (R02024, EC 1.17.4.1). Catalysed by ribonucleoside-diphosphate reductase alpha chain: NFI80_19350, NFI80_21190; ribonucleoside-diphosphate reductase beta chain: NFI80_21085.
(6) dCDP => dCTP. ATP + dCDP <=> ADP + dCTP (R02326, EC 2.7.4.6). Catalysed by nucleoside-diphosphate kinase: NFI80_15240.
(7) New starting compound: UDP => dUDP. dUDP + Thioredoxin disulfide + H2O <=> Thioredoxin + UDP (R02018, EC 1.17.4.1). Catalysed by ribonucleoside-diphosphate reductase alpha chain: NFI80_19350, NFI80_21190; ribonucleoside-diphosphate reductase beta chain: NFI80_21085.
(8) dUDP => dUTP. ATP + dUDP <=> ADP + dUTP (R02331, EC 2.7.4.6). Catalysed by nucleoside-diphosphate kinase: NFI80_15240.

## Guanine ribonucleotide degradation, GMP => Urate (module M00959, partly present)
(1) GMP => Guanosine. GMP + H2O <=> Guanosine + Orthophosphate (R01227, EC 3.1.3.5). Catalysed by 5'-nucleotidase: NFI80_06280; 5'/3'-nucleotidase: surE (NFI80_05125), surE (NFI80_05440).
(2) Guanosine <=> Guanine. Reaction R02147. No gene is listed for this step.
(3) Guanine => Xanthine. Reaction R01676. No gene is listed for this step.
(4) Xanthine => Urate. Xanthine + NAD+ + H2O <=> Urate + NADH + H+ (R02103, EC 1.17.1.4). Catalysed by xanthine dehydrogenase YagR molybdenum-binding subunit: NFI80_03935, NFI80_09725, NFI80_11175, NFI80_16065; xanthine dehydrogenase YagS FAD-binding subunit: NFI80_03900, NFI80_03930, NFI80_09720, NFI80_16070; xanthine dehydrogenase YagT iron-sulfur-binding subunit: NFI80_03895, paoA (NFI80_03925), NFI80_09715, NFI80_16075.

## Further reactions
- IMP => Inosine. IMP + H2O <=> Inosine + Orthophosphate (R01126, EC 3.1.3.5). Catalysed by 5'-nucleotidase: NFI80_06280; 5'/3'-nucleotidase: surE.
- AMP => Adenosine. AMP + H2O <=> Adenosine + Orthophosphate (R00183, EC 3.1.3.5). Catalysed by 5'-nucleotidase: NFI80_06280; 5'/3'-nucleotidase: surE.
- Hypoxanthine => Xanthine. Hypoxanthine + NAD+ + H2O <=> Xanthine + NADH + H+ (R01768, EC 1.17.1.4). Catalysed by xanthine dehydrogenase YagR molybdenum-binding subunit: NFI80_03935, NFI80_09725, NFI80_11175, NFI80_16065; xanthine dehydrogenase YagS FAD-binding subunit: NFI80_03900, NFI80_03930, NFI80_09720, NFI80_16070; xanthine dehydrogenase YagT iron-sulfur-binding subunit: NFI80_03895, paoA, NFI80_09715, NFI80_16075.
- 5-Hydroxyisourate => 5-Hydroxy-2-oxo-4-ureido-2,5-dihydro-1H-imidazole-5-carboxylate. 5-Hydroxyisourate + H2O <=> 5-Hydroxy-2-oxo-4-ureido-2,5-dihydro-1H-imidazole-5-carboxylate (R06601, EC 3.5.2.17). Catalysed by 5-hydroxyisourate hydrolase: uraH (NFI80_00835).
- D-Ribose 5-phosphate => 5-Phospho-alpha-D-ribose 1-diphosphate. ATP + D-Ribose 5-phosphate <=> AMP + 5-Phospho-alpha-D-ribose 1-diphosphate (R01049, EC 2.7.6.1). Catalysed by ribose-phosphate pyrophosphokinase: NFI80_05195.
- AMP => Adenine. AMP + H2O <=> Adenine + D-Ribose 5-phosphate (R00182, EC 3.2.2.4). Catalysed by AMP nucleosidase: NFI80_03315.
- Adenine => Hypoxanthine. Adenine + H2O <=> Hypoxanthine + Ammonia (R01244, EC 3.5.4.2). Catalysed by adenine deaminase: ade (NFI80_24810).
- Hypoxanthine => IMP. IMP + Diphosphate <=> Hypoxanthine + 5-Phospho-alpha-D-ribose 1-diphosphate (R01132, EC 2.4.2.8). Catalysed by hypoxanthine phosphoribosyltransferase: hpt (NFI80_18815).
- Deoxyadenosine => dAMP. ATP + Deoxyadenosine <=> ADP + dAMP (R02089, EC 2.7.1.76). Catalysed by deoxyadenosine/deoxycytidine kinase: NFI80_05455.
- dAMP <=> dADP. ATP + dAMP <=> ADP + dADP (R01547, EC 2.7.4.3). Catalysed by adenylate kinase: NFI80_16990.
- dAMP <=> Deoxyadenosine. dAMP + H2O <=> Deoxyadenosine + Orthophosphate (R02088, EC 3.1.3.5). Catalysed by 5'-nucleotidase: NFI80_06280; 5'/3'-nucleotidase: surE.
- Xanthine => Xanthosine 5'-phosphate. Xanthosine 5'-phosphate + Diphosphate <=> Xanthine + 5-Phospho-alpha-D-ribose 1-diphosphate (R02142, EC 2.4.2.8). Catalysed by hypoxanthine phosphoribosyltransferase: hpt.
- Xanthosine 5'-phosphate => Xanthosine. Xanthosine 5'-phosphate + H2O <=> Xanthosine + Orthophosphate (R02719, EC 3.1.3.5). Catalysed by 5'-nucleotidase: NFI80_06280; 5'/3'-nucleotidase: surE.
- ATP => 3',5'-Cyclic AMP. ATP <=> 3',5'-Cyclic AMP + Diphosphate (R00089, EC 4.6.1.1). Catalysed by adenylate cyclase: NFI80_06825.
- Guanine => GMP. GMP + Diphosphate <=> Guanine + 5-Phospho-alpha-D-ribose 1-diphosphate (R01229, EC 2.4.2.8). Catalysed by hypoxanthine phosphoribosyltransferase: hpt.
- dGTP => dGMP. dGTP + H2O <=> dGMP + Diphosphate (R01855, EC 3.6.1.-). Catalysed by XTP/dITP diphosphohydrolase: rdgB (NFI80_15255).
- dGMP <=> Deoxyguanosine. dGMP + H2O <=> Deoxyguanosine + Orthophosphate (R01968, EC 3.1.3.5). Catalysed by 5'-nucleotidase: NFI80_06280; 5'/3'-nucleotidase: surE.
- dGMP <=> dGDP. ATP + dGMP <=> ADP + dGDP (R02090, EC 2.7.4.8). Catalysed by guanylate kinase: gmk.
- N6-Succino-2-amino-2'-deoxyadenylate => dZMP. N6-Succino-2-amino-2'-deoxyadenylate <=> dZMP + Fumarate (R12851, EC 4.3.2.2). Catalysed by adenylosuccinate lyase: purB.
- dZMP => dZDP. dZMP + ATP <=> dZDP + ADP (R12852, EC 2.7.4.8). Catalysed by guanylate kinase: gmk.
- dZDP => dZTP. dZDP + ATP <=> dZTP + ADP (R12853, EC 2.7.4.6). Catalysed by nucleoside-diphosphate kinase: NFI80_15240.
- dGTP => Deoxyguanosine. dGTP + H2O <=> Deoxyguanosine + Triphosphate (R01856, EC 3.1.5.1). Catalysed by dGTPase: NFI80_20915.
- GTP => Guanosine 3'-diphosphate 5'-triphosphate. ATP + GTP <=> AMP + Guanosine 3'-diphosphate 5'-triphosphate (R00429, EC 2.7.6.5). Catalysed by GTP diphosphokinase / guanosine-3',5'-bis(diphosphate) 3'-diphosphatase: NFI80_14300.
- Guanosine 3'-diphosphate 5'-triphosphate <=> Guanosine 3',5'-bis(diphosphate). Guanosine 3'-diphosphate 5'-triphosphate + H2O <=> Guanosine 3',5'-bis(diphosphate) + Orthophosphate (R03409, EC 3.6.1.11, 3.6.1.40). Catalysed by exopolyphosphatase / guanosine-5'-triphosphate,3'-diphosphate pyrophosphatase: NFI80_17860, NFI80_23405.
- Guanosine 3',5'-bis(diphosphate) <=> GDP. Guanosine 3',5'-bis(diphosphate) + H2O <=> GDP + Diphosphate (R00336, EC 3.1.7.2). Catalysed by GTP diphosphokinase / guanosine-3',5'-bis(diphosphate) 3'-diphosphatase: NFI80_14300.
- GTP => 3',5'-Cyclic GMP. GTP <=> 3',5'-Cyclic GMP + Diphosphate (R00434, EC 4.6.1.1). Catalysed by adenylate cyclase: NFI80_06825.
- IDP <=> ITP. ATP + IDP <=> ADP + ITP (R00722, EC 2.7.4.6). Catalysed by nucleoside-diphosphate kinase: NFI80_15240.
- ITP => IMP. ITP + H2O <=> IMP + Diphosphate (R00720, EC 3.6.1.66). Catalysed by XTP/dITP diphosphohydrolase: rdgB.
- ADP-ribose => alpha-D-Ribose 1-phosphate. ADP-ribose + H2O <=> alpha-D-Ribose 1-phosphate + AMP (R01885, EC 3.6.1.21). Catalysed by ADP-sugar diphosphatase: NFI80_09135.
- alpha-D-Ribose 1-phosphate <=> D-Ribose 5-phosphate (R01057, EC 5.4.2.2). Catalysed by phosphoglucomutase: NFI80_12530.
- XTP => Xanthosine 5'-phosphate. XTP + H2O <=> Xanthosine 5'-phosphate + Diphosphate (R02720, EC 3.6.1.66). Catalysed by XTP/dITP diphosphohydrolase: rdgB.
- dIDP <=> dITP. ATP + dIDP <=> ADP + dITP (R03530, EC 2.7.4.6). Catalysed by nucleoside-diphosphate kinase: NFI80_15240.
- dITP => 2'-Deoxyinosine 5'-phosphate. dITP + H2O <=> 2'-Deoxyinosine 5'-phosphate + Diphosphate (R03531, EC 3.6.1.66). Catalysed by XTP/dITP diphosphohydrolase: rdgB.
- 3'-AMP => Adenosine. 3'-AMP + H2O <=> Adenosine + Orthophosphate (R01562, EC 3.1.3.6). Catalysed by 5'/3'-nucleotidase: surE.
- Guanosine 3'-phosphate => Guanosine. Guanosine 3'-phosphate + H2O <=> Guanosine + Orthophosphate (R02148, EC 3.1.3.6). Catalysed by 5'/3'-nucleotidase: surE.
- Sulfate => Adenylyl sulfate. ATP + Sulfate <=> Diphosphate + Adenylyl sulfate (R00529, EC 2.7.7.4). Catalysed by sulfate adenylyltransferase subunit 1: NFI80_24380; sulfate adenylyltransferase subunit 2: cysD (NFI80_24385).

## Modules complete in this genome
- De novo purine biosynthesis, PRPP + glutamine => IMP (M00048)
- Adenine ribonucleotide biosynthesis, IMP => ADP,ATP (M00049)
- Guanine ribonucleotide biosynthesis, IMP => GDP,GTP (M00050)
- Deoxyribonucleotide biosynthesis, ADP/GDP/CDP/UDP => dATP/dGTP/dCTP/dUTP (M00053)
- PRPP biosynthesis, ribose-5P => PRPP (M00005)
